Nucleotide metabolism > purines > extracellular ATP > adenosine proton symporter (ENT3)
Musa acuminata, MapMan bin assignment (PLAZA 5.0)

Identifier: 6.1.6.3
Parent bin: Nucleotide metabolism > purines > extracellular ATP

Genes assigned to this bin (2):
- Ma06_g02320
- Ma09_g11740
